# Amino acid metabolism > degradation > cysteine > sulfur dioxygenase

Organism: Lonicera japonica
Source: MapMan bin assignment (PLAZA 5.0)

Genes assigned to this bin (1):
- Lj8A144G64

Identifier: 4.2.6.2
Parent bin: Amino acid metabolism > degradation > cysteine
